Pathway: beta-Alanine metabolism - Thalassomonas viridans
KEGG pathway tvd00410
Organism: Thalassomonas viridans (Prokaryotes > Bacteria > other Gammaproteobacteria > Thalassomonas)
Projected from a reference pathway through KEGG orthologs, so not all of it need apply to this organism.
Class: Metabolism > Metabolism of other amino acids

Reactions:
* Propanoyl-CoA <=> Propenoyl-CoA. Electron-transferring flavoprotein + Propanoyl-CoA <=> Reduced electron-transferring flavoprotein + Propenoyl-CoA (R04432, EC 1.3.8.1). Catalysed by butyryl-CoA dehydrogenase: SG34_004530.
* Propenoyl-CoA <=> 3-Hydroxypropionyl-CoA. 3-Hydroxypropionyl-CoA <=> Propenoyl-CoA + H2O (R03045, EC 4.2.1.17). Catalysed by 3-hydroxyacyl-CoA dehydrogenase / enoyl-CoA hydratase / 3-hydroxybutyryl-CoA epimerase: SG34_020085, fadJ (SG34_021385); 3-hydroxyacyl-CoA dehydrogenase / enoyl-CoA hydratase / 3-hydroxybutyryl-CoA epimerase / enoyl-CoA isomerase: fadB (SG34_025200).
* 3-Oxopropanoate => Acetyl-CoA. 3-Oxopropanoate + CoA + NAD+ <=> Acetyl-CoA + CO2 + NADH + H+ (R00705, EC 1.2.1.18, 1.2.1.27). Catalysed by malonate-semialdehyde dehydrogenase (acetylating) / methylmalonate-semialdehyde dehydrogenase: SG34_007980.
* 3-Oxopropanoate => Acetyl-CoA. 3-Oxopropanoate + CoA + NADP+ <=> Acetyl-CoA + CO2 + NADPH + H+ (R00706, EC 1.2.1.18). Catalysed by malonate-semialdehyde dehydrogenase (acetylating) / methylmalonate-semialdehyde dehydrogenase: SG34_007980.
* beta-Alanine => Pantothenate. ATP + (R)-Pantoate + beta-Alanine <=> AMP + Diphosphate + Pantothenate (R02473, EC 6.3.2.1). Catalysed by pantoate--beta-alanine ligase: SG34_024920.
* L-Aspartate => beta-Alanine. L-Aspartate <=> beta-Alanine + CO2 (R00489, EC 4.1.1.11). Catalysed by aspartate 1-decarboxylase: SG34_003335.
* 5,6-Dihydrouracil <=> Uracil. 5,6-Dihydrouracil + NAD+ <=> Uracil + NADH + H+ (R00977, EC 1.3.1.1). Catalysed by dihydropyrimidine dehydrogenase (NAD+) subunit PreT: SG34_032200; dihydropyrimidine dehydrogenase (NAD+) subunit PreA: preA (SG34_032195).
* 3-Ureidopropionate <=> beta-Alanine. 3-Ureidopropionate + H2O <=> beta-Alanine + CO2 + Ammonia (R00905, EC 3.5.1.6). Catalysed by beta-ureidopropionase / N-carbamoyl-L-amino-acid hydrolase: SG34_033315.
